Purine salvage in Thiosulfativibrio zosterae AkT22

Genome GCF_011398155.1 (Gammaproteobacteria); 2 of 5 orthologous groups present.

- Apt, Adenine/guanine phosphoribosyltransferases (COG0503; EC 2.4.2.7): THMIRH_RS00575 (WP_173289735.1, 176 aa)
- Hpt1, Hypoxanthine phosphoribosyltransferase (COG2236; EC  2.4.2.8;EC 2.4.2.22): THMIRH_RS08290 (WP_173291642.1, 163 aa)
Not found in this genome: DeoD (COG0813), XapA (COG0005), HptA (COG0634)
